L-tryptophan biosynthesis in Thermocrinis minervae

Class: Amino-acid biosynthesis. Proteins placed by automatic annotation (unreviewed entries).

Sub-pathway: L-tryptophan from chorismate
Step 1 of 5: anthranilate synthase (EC 4.1.3.27). Genes: trpE (SAMN05444391_1329, A0A1M6T7B4)
  chorismate + L-glutamine = anthranilate + pyruvate + L-glutamate + H(+) [RHEA:21732]
Step 2 of 5: anthranilate phosphoribosyltransferase (EC 2.4.2.18). Genes: trpD (SAMN05444391_1377, A0A1M6TBA0)
  N-(5-phospho-beta-D-ribosyl)anthranilate + diphosphate = 5-phospho-alpha-D-ribose 1-diphosphate + anthranilate [RHEA:11768]
Step 3 of 5: phosphoribosylanthranilate isomerase (EC 5.3.1.24). Genes: trpF (SAMN05444391_0610, A0A1M6RDX1)
  N-(5-phospho-beta-D-ribosyl)anthranilate = 1-(2-carboxyphenylamino)-1-deoxy-D-ribulose 5-phosphate [RHEA:21540]
Step 4 of 5: indole-3-glycerol-phosphate synthase (EC 4.1.1.48). Genes: trpC (SAMN05444391_1019, A0A1M6SG77)
  1-(2-carboxyphenylamino)-1-deoxy-D-ribulose 5-phosphate + H(+) = (1S,2R)-1-C-(indol-3-yl)glycerol 3-phosphate + CO2 + H2O [RHEA:23476]
Step 5 of 5: tryptophan synthase (EC 4.2.1.20). Genes: trpB (SAMN05444391_0158, A0A1M6QAV1), trpA (SAMN05444391_1302, A0A1M6T4W4)
  (1S,2R)-1-C-(indol-3-yl)glycerol 3-phosphate + L-serine = D-glyceraldehyde 3-phosphate + L-tryptophan + H2O [RHEA:10532]
